# Carbohydrate metabolism > starch metabolism > biosynthesis > starch synthase activities > starch synthase (SSI)

Organism: Aegilops tauschii
Source: MapMan bin assignment (PLAZA 5.0)

Genes assigned to this bin (1):
- AET7Gv20309100

Identifier: 3.2.2.4.1
Parent bin: Carbohydrate metabolism > starch metabolism > biosynthesis > starch synthase activities
